A KEGG organism pathway
Organism: Prescottella defluvii (Prokaryotes > Bacteria > Actinomycetota > Prescottella)
Genes are placed on KEGG's reference pathway by orthology. The organism may not use every step.
Only part of this genome's gene assignments is listed here.

## Reactions
Acetyl-CoA => Malonyl-CoA. ATP + Acetyl-CoA + HCO3- <=> ADP + Orthophosphate + Malonyl-CoA (R00742, EC 6.4.1.2). Catalysed by acetyl-CoA/propionyl-CoA carboxylase carboxyl transferase subunit: P9209_14730.
Malonyl-CoA + Acyl-carrier protein => Malonyl-[acyl-carrier protein]. Malonyl-CoA + Acyl-carrier protein <=> CoA + Malonyl-[acyl-carrier protein] (R01626, EC 2.3.1.39). Catalysed by [acyl-carrier-protein] S-malonyltransferase: P9209_14745.
Long-chain acyl-[acyl-carrier protein] + Malonyl-[acyl-carrier protein] => Long-chain 3-oxoacyl-[acyl-carrier protein]. Long-chain acyl-[acyl-carrier protein] + Malonyl-[acyl-carrier protein] <=> Long-chain 3-oxoacyl-[acyl-carrier protein] + CO2 + Acyl-carrier protein (R13258, EC 2.3.1.293). Catalysed by meromycolic acid 3-oxoacyl-[acyl-carrier protein] synthase I: P9209_14735.
Long-chain trans-2-enoyl-[acyl-carrier protein] => Long-chain acyl-[acyl-carrier protein]. Long-chain acyl-[acyl-carrier protein] + NAD+ <=> Long-chain trans-2-enoyl-[acyl-carrier protein] + NADH + H+ (R13261, EC 1.3.1.118). Catalysed by meromycolic acid enoyl-[acyl-carrier protein] reductase: fabI (P9209_19780).
Very-long-chain acyl-[acyl-carrier protein] + Malonyl-[acyl-carrier protein] => Very-long-chain 3-oxoacyl-[acyl-carrier protein]. Very-long-chain acyl-[acyl-carrier protein] + Malonyl-[acyl-carrier protein] <=> Very-long-chain 3-oxoacyl-[acyl-carrier protein] + CO2 + Acyl-carrier protein (R13262, EC 2.3.1.293). Catalysed by meromycolic acid 3-oxoacyl-[acyl-carrier protein] synthase I: P9209_14735.
Very-long-chain trans-2-enoyl-[acyl-carrier protein] => Very-long-chain acyl-[acyl-carrier protein]. Very-long-chain acyl-[acyl-carrier protein] + NAD+ <=> Very-long-chain trans-2-enoyl-[acyl-carrier protein] + NADH + H+ (R13265, EC 1.3.1.118). Catalysed by meromycolic acid enoyl-[acyl-carrier protein] reductase: fabI.
Ultra-long-chain mono-unsaturated acyl-[acyl-carrier protein] + Malonyl-[acyl-carrier protein] => Ultra-long-chain mono-unsaturated 3-oxo-fatty acyl-[acyl-carrier protein]. Ultra-long-chain mono-unsaturated acyl-[acyl-carrier protein] + Malonyl-[acyl-carrier protein] <=> Ultra-long-chain mono-unsaturated 3-oxo-fatty acyl-[acyl-carrier protein] + CO2 + Acyl-carrier protein (R13266, EC 2.3.1.293). Catalysed by meromycolic acid 3-oxoacyl-[acyl-carrier protein] synthase I: P9209_14735.
Ultra-long-chain mono-unsaturated trans-2-enoyl-[acyl-carrier protein] => Ultra-long-chain mono-unsaturated acyl-[acyl-carrier protein]. Ultra-long-chain mono-unsaturated acyl-[acyl-carrier protein] + NAD+ <=> Ultra-long-chain mono-unsaturated trans-2-enoyl-[acyl-carrier protein] + NADH + H+ (R13269, EC 1.3.1.118). Catalysed by meromycolic acid enoyl-[acyl-carrier protein] reductase: fabI.
Ultra-long-chain di-unsaturated trans-2-enoyl-[acyl-carrier protein] => Ultra-long-chain di-unsaturated acyl-[acyl-carrier protein]. Ultra-long-chain di-unsaturated acyl-[acyl-carrier protein] + NAD+ <=> Ultra-long-chain di-unsaturated trans-2-enoyl-[acyl-carrier protein] + NADH + H+ (R13273, EC 1.3.1.118). Catalysed by meromycolic acid enoyl-[acyl-carrier protein] reductase: fabI.
Trehalose monomycolate => Trehalose dimycolate. 2 Trehalose monomycolate <=> alpha,alpha-Trehalose + Trehalose dimycolate (R13277, EC 2.3.1.122). Catalysed by diacylglycerol O-acyltransferase / trehalose O-mycolyltransferase / mycolyltransferase Ag85: P9209_08600, P9209_20770, P9209_27290.
Trehalose monomycolate => mAGP. Trehalose monomycolate + AGP <=> alpha,alpha-Trehalose + mAGP (R13278, EC 2.3.1.-). Catalysed by diacylglycerol O-acyltransferase / trehalose O-mycolyltransferase / mycolyltransferase Ag85: P9209_08600, P9209_20770, P9209_27290.
Trehalose monomycolate + D-Glucose => Glucose monomycolate. Trehalose monomycolate + D-Glucose <=> alpha,alpha-Trehalose + Glucose monomycolate (R13280, EC 2.3.1.-). Catalysed by diacylglycerol O-acyltransferase / trehalose O-mycolyltransferase / mycolyltransferase Ag85: P9209_08600, P9209_20770, P9209_27290.
Apo-[acyl-carrier protein] => Acyl-carrier protein. CoA + Apo-[acyl-carrier protein] <=> Adenosine 3',5'-bisphosphate + Acyl-carrier protein (R01625, EC 2.7.8.7). Catalysed by holo-[acyl-carrier protein] synthase: P9209_13560.

## Other genes on the map
P9209_07030: ketoacyl-ACP synthase III [K11608; EC 2.3.1.301]

This pathway is Mycolic acid biosynthesis - Prescottella defluvii.
KEGG pathway pdef00074
Class: Metabolism > Lipid metabolism
